# Clade-specific metabolism > Brassicaceae > glucosinolate biosynthesis > methylthioalkylmalate isomerase heterodimer > small subunit

Organism: Solanum lycopersicum
Source: MapMan bin assignment (PLAZA 5.0)

Genes assigned to this bin (1):
- LOC101250813 (3-isopropylmalate dehydratase small subunit 1)

Identifier: 30.1.1.3.2
Parent bin: Clade-specific metabolism > Brassicaceae > glucosinolate biosynthesis > methylthioalkylmalate isomerase heterodimer
